CTP biosynthesis via de novo pathway in Pseudarthrobacter psychrotolerans

Class: Pyrimidine metabolism. Proteins placed by automatic annotation (unreviewed entries).

Sub-pathway: UDP from UMP (UMPK route)
Step 1 of 1: UMP kinase (EC 2.7.4.22). Genes: pyrH (GU243_01180, A0A6P1NDF4)
  UMP + ATP = UDP + ADP [RHEA:24400]

Sub-pathway: CTP from UDP
Step 2 of 2: CTP synthase (glutamine hydrolyzing) (EC 6.3.4.2). Genes: pyrG (GU243_01985, A0A6P1NHC6)
  UTP + L-glutamine + ATP + H2O = CTP + L-glutamate + ADP + phosphate + 2 H(+) [RHEA:26426]
  L-glutamine + H2O = L-glutamate + NH4(+) [RHEA:15889]
  UTP + NH4(+) + ATP = CTP + ADP + phosphate + 2 H(+) [RHEA:16597]
